Pathway: Lysine biosynthesis - Corylus avellana (European hazelnut)
KEGG pathway cave00300
Organism: Corylus avellana (European hazelnut) (Eukaryotes > Plants > Eudicots > Birch family)
The steps and any description are KEGG's general ones. This genome's genes are matched to them by orthology.
Class: Metabolism > Amino acid metabolism

Lysine biosynthesis, DAP aminotransferase pathway, aspartate => lysine (module M00527, complete in this genome)
Step 1: L-Aspartate => 4-Phospho-L-aspartate. ATP + L-Aspartate <=> ADP + 4-Phospho-L-aspartate (R00480, EC 2.7.2.4). Catalysed by aspartate kinase: AK-LYS1 (132179008), CARAB-AK-LYS (132183019); bifunctional aspartokinase / homoserine dehydrogenase 1: 132181324.
Step 2: 4-Phospho-L-aspartate => L-Aspartate 4-semialdehyde. L-Aspartate 4-semialdehyde + Orthophosphate + NADP+ <=> 4-Phospho-L-aspartate + NADPH + H+ (R02291, EC 1.2.1.11). Catalysed by aspartate-semialdehyde dehydrogenase: 132178605.
Step 3: L-Aspartate 4-semialdehyde => (2S,4S)-4-Hydroxy-2,3,4,5-tetrahydrodipicolinate. L-Aspartate 4-semialdehyde + Pyruvate <=> (2S,4S)-4-Hydroxy-2,3,4,5-tetrahydrodipicolinate + H2O (R10147, EC 4.3.3.7). Catalysed by 4-hydroxy-tetrahydrodipicolinate synthase: DHDPS2 (132188533).
Step 4: (2S,4S)-4-Hydroxy-2,3,4,5-tetrahydrodipicolinate => 2,3,4,5-Tetrahydrodipicolinate. 2,3,4,5-Tetrahydrodipicolinate + NAD+ + H2O <=> (2S,4S)-4-Hydroxy-2,3,4,5-tetrahydrodipicolinate + NADH + H+ (R04198, EC 1.17.1.8). Catalysed by 4-hydroxy-tetrahydrodipicolinate reductase: 132179756. Alternatively: 2,3,4,5-Tetrahydrodipicolinate + NADP+ + H2O <=> (2S,4S)-4-Hydroxy-2,3,4,5-tetrahydrodipicolinate + NADPH + H+ (R04199, EC 1.17.1.8). Catalysed by 4-hydroxy-tetrahydrodipicolinate reductase: 132179756.
Step 5: 2,3,4,5-Tetrahydrodipicolinate <=> LL-2,6-Diaminoheptanedioate. LL-2,6-Diaminoheptanedioate + 2-Oxoglutarate <=> 2,3,4,5-Tetrahydrodipicolinate + L-Glutamate + H2O (R07613, EC 2.6.1.83). Catalysed by LL-diaminopimelate aminotransferase: 132177579, 132178970, 132166660, 132167731.
Step 6: LL-2,6-Diaminoheptanedioate <=> meso-2,6-Diaminoheptanedioate (R02735, EC 5.1.1.7). Catalysed by diaminopimelate epimerase: 132191485.
Step 7: meso-2,6-Diaminoheptanedioate => L-Lysine. meso-2,6-Diaminoheptanedioate <=> L-Lysine + CO2 (R00451, EC 4.1.1.20). Catalysed by diaminopimelate decarboxylase: 132164645, 132167921, 132168056.

Further reactions
L-Homoserine <=> L-Aspartate 4-semialdehyde. L-Homoserine + NAD+ <=> L-Aspartate 4-semialdehyde + NADH + H+ (R01773, EC 1.1.1.3). Catalysed by bifunctional aspartokinase / homoserine dehydrogenase 1: 132181324.
L-Homoserine <=> L-Aspartate 4-semialdehyde. L-Homoserine + NADP+ <=> L-Aspartate 4-semialdehyde + NADPH + H+ (R01775, EC 1.1.1.3). Catalysed by bifunctional aspartokinase / homoserine dehydrogenase 1: 132181324.

Compounds on the reference map, across all species
Acetyl-CoA; 2-Oxoglutarate; L-Lysine; L-Aspartate; L-Homoserine; 2-Oxoadipate; L-Aspartate 4-semialdehyde; N6-(L-1,3-Dicarboxypropyl)-L-lysine; LL-2,6-Diaminoheptanedioate; meso-2,6-Diaminoheptanedioate; L-2-Aminoadipate; (R)-2-Hydroxybutane-1,2,4-tricarboxylate; 4-Phospho-L-aspartate; L-2-Amino-6-oxoheptanedioate; 2,3,4,5-Tetrahydrodipicolinate; (Z)-But-1-ene-1,2,4-tricarboxylate; L-2-Aminoadipate 6-semialdehyde; N6-Acetyl-LL-2,6-diaminoheptanedioate; N-Succinyl-LL-2,6-diaminoheptanedioate; N-Succinyl-2-L-amino-6-oxoheptanedioate; UDP-N-acetylmuramoyl-L-alanyl-gamma-D-glutamyl-meso-2,6-diaminopimelate; UDP-N-acetylmuramoyl-L-alanyl-D-glutamyl-6-carboxy-L-lysyl-D-alanyl-D-alanine; alpha-Aminoadipoyl-S-acyl enzyme; N-Acetyl-L-2-amino-6-oxopimelate; L-2-Aminoadipate adenylate; Homoisocitrate; L-Pyrrolysine; LysW-gamma-L-alpha-aminoadipate; LysW-gamma-L-alpha-aminoadipyl 6-phosphate; LysW-gamma-L-alpha-aminoadipate 6-semialdehyde; LysW-gamma-L-lysine; (2S,4S)-4-Hydroxy-2,3,4,5-tetrahydrodipicolinate; (2R,3R)-3-Methylornithine; (2R,3R)-3-Methylornithinyl-N6-lysine; (2R,3R)-3-Methylglutamyl-5-semialdehyde-N6-lysine

Modules complete in this genome
Lysine biosynthesis, DAP aminotransferase pathway, aspartate => lysine (M00527)

Related pathways
Glycolysis / Gluconeogenesis; Citrate cycle (TCA cycle); Alanine, aspartate and glutamate metabolism; Glycine, serine and threonine metabolism; Lysine degradation; Pyruvate metabolism; Tropane, piperidine and pyridine alkaloid biosynthesis
